MapMan bin: Protein modification > targeting peptide maturation > endomembrane system > SPC endoplasmic signal peptidase complex > component SPCs2
Species: Oryza sativa Japonica Group
Database: MapMan bin assignment (MapMan store resource 541)
Identifier: 18.11.1.1.3
Parent bin: Protein modification > targeting peptide maturation > endomembrane system > SPC endoplasmic signal peptidase complex

Genes assigned to this bin (2):
- LOC4329702 (signal peptidase complex subunit 2)
- LOC4335967 (signal peptidase complex subunit 2)
